A KEGG organism pathway
Organism: Terrihabitans soli (Prokaryotes > Bacteria > Alphaproteobacteria > Terrihabitans)
Derived from the reference map by orthology, which does not show that the pathway is active here.

[Reactions]
Squalene <=> Diploptene (R07322, EC 5.4.99.17). Catalysed by squalene-hopene/tetraprenyl-beta-curcumene cyclase: shc (IZ6_27190).
Squalene => Diplopterol. Squalene + H2O <=> Diplopterol (R07323, EC 4.2.1.129). Catalysed by squalene-hopene/tetraprenyl-beta-curcumene cyclase: shc.

Name of this pathway: Sesquiterpenoid and triterpenoid biosynthesis - Terrihabitans soli
KEGG pathway tso00909
Class: Metabolism > Metabolism of terpenoids and polyketides
